phenylpropanoid biosynthesis, initial reactions

Organism: Trifolium pratense
Source: RedcloverCyc enzyme list, placed on PMN pathways by enzyme name (computationally predicted pathway/genome database)

Identifier: PWY1F-467
Pathway class: Cinnamate Biosynthesis
Part of: superpathway of scopolin and esculin biosynthesis
Linked pathways: 4-coumarate -> free phenylpropanoid acid biosynthesis -> phenylpropanoid biosynthesis -> flavonoid biosynthesis
Evidence in the reference record: experimental
References: PMID 15276452, 9449848, 9235908

Summary (from the reference record of this pathway):
The enzyme catalyzing the reaction from phenylalanin to trans-cinnamate, i.e. phenylalanine ammonia-lyase (PAL) has been characterized in Arabidopsis thaliana [PMID 15276452]. The next step is catalyzed by a cytochrome P450 dependent monooxygenase, i.e. cinnamate-4-hydroxylase that has been found together with its corresponding reductase in Arabidopsis. Its molecular function has been confirmed as recombinant proteins in yeast [PMID 9449848] [PMID 9235908]. Coumarate is a branching compound that gives rise to a variety of secondary compounds such as flavonoids, stilbenes and lignin.

Reactions in order:
1. L-phenylalanine => trans-cinnamate + ammonium (EC 4.3.1.25, 4.3.1.24; PHENYLALANINE-AMMONIA-LYASE-RXN)
   enzyme: phenylalanine ammonia-lyase, encoded by TP57577_TGAC_V2_GENE16051, TP57577_TGAC_V2_GENE16058, TP57577_TGAC_V2_GENE16033, TP57577_TGAC_V2_GENE16065, TP57577_TGAC_V2_GENE11497, TP57577_TGAC_V2_GENE36469, TP57577_TGAC_V2_GENE35217, TP57577_TGAC_V2_GENE35895, TP57577_TGAC_V2_GENE1967, TP57577_TGAC_V2_GENE9372, TP57577_TGAC_V2_GENE11622
2. H+ + trans-cinnamate + dioxygen + NADPH => H2O + NADP+ + 4-coumarate (EC 1.14.13.11; TRANS-CINNAMATE-4-MONOOXYGENASE-RXN)
   enzyme: cinnamate 4-hydroxylase, encoded by TP57577_TGAC_V2_GENE7476, TP57577_TGAC_V2_GENE18297, TP57577_TGAC_V2_GENE36298, TP57577_TGAC_V2_GENE26280

Genes (15): TP57577_TGAC_V2_GENE16051, TP57577_TGAC_V2_GENE16058, TP57577_TGAC_V2_GENE16033, TP57577_TGAC_V2_GENE16065, TP57577_TGAC_V2_GENE11497, TP57577_TGAC_V2_GENE36469, TP57577_TGAC_V2_GENE35217, TP57577_TGAC_V2_GENE35895, TP57577_TGAC_V2_GENE1967, TP57577_TGAC_V2_GENE9372, TP57577_TGAC_V2_GENE11622, TP57577_TGAC_V2_GENE7476, TP57577_TGAC_V2_GENE18297, TP57577_TGAC_V2_GENE36298, TP57577_TGAC_V2_GENE26280
